Teichoic acid biosynthesis in Companilactobacillus allii

Class: Cell wall biogenesis. Proteins placed by automatic annotation (unreviewed entries).

Member: N-acetylglucosaminyldiphosphoundecaprenol N-acetyl-beta-D-mannosaminyltransferase (EC 2.4.1.187). Genes: BTM29_05830 (A0A1P8Q2T4)
  UDP-N-acetyl-alpha-D-mannosamine + N-acetyl-alpha-D-glucosaminyl-di-trans,octa-cis-undecaprenyl diphosphate = N-acetyl-beta-D-mannosaminyl-(1->4)-N-acetyl-alpha-D-glucosaminyl di-trans,octa-cis-undecaprenyl diphosphate + UDP + H(+) [RHEA:16053]
